A KEGG organism pathway
Organism: Anopheles coluzzii (Eukaryotes > Animals > Insects > Diptera)
Genes are placed on KEGG's reference pathway by orthology. The organism may not use every step.

Reactions
Nicotinate D-ribonucleotide <=> Deamino-NAD+. ATP + Nicotinate D-ribonucleotide <=> Diphosphate + Deamino-NAD+ (R03005, EC 2.7.7.1, 2.7.7.18). Catalysed by nicotinamide mononucleotide adenylyltransferase: Nmnat (120956503).
Deamino-NAD+ => NAD+. ATP + Deamino-NAD+ + L-Glutamine + H2O <=> AMP + Diphosphate + NAD+ + L-Glutamate (R00257, EC 6.3.5.1). Catalysed by NAD+ synthase (glutamine-hydrolysing): Nadsyn (120959055).
Nicotinate D-ribonucleotide <=> Nicotinate. Nicotinate D-ribonucleotide + Diphosphate + ADP + Orthophosphate <=> Nicotinate + 5-Phospho-alpha-D-ribose 1-diphosphate + ATP + H2O + H+ (R01724, EC 6.3.4.21). Catalysed by nicotinate phosphoribosyltransferase: Naprt (120958297).
Nicotinate D-ribonucleotide => Nicotinate D-ribonucleoside. Nicotinate D-ribonucleotide + H2O <=> Nicotinate D-ribonucleoside + Orthophosphate (R03346, EC 3.1.3.5). Catalysed by 5'-nucleotidase: Nt5b (120961404), 120951051; 5'-nucleotidase: 120953694.
Nicotinate D-ribonucleoside <=> Nicotinate. Nicotinate D-ribonucleoside + Orthophosphate <=> Nicotinate + alpha-D-Ribose 1-phosphate + H+ (R02295, EC 2.4.2.1). Catalysed by purine-nucleoside phosphorylase: 120949002, 120949003.
Nicotinate D-ribonucleoside => Nicotinate D-ribonucleotide. Nicotinate D-ribonucleotide + ADP <=> Nicotinate D-ribonucleoside + ATP (R03347, EC 2.7.1.173). Catalysed by nicotinamide/nicotinate riboside kinase: 120950897.
NAD+ => Nicotinamide. NAD+ + H2O <=> Nicotinamide + ADP-ribose (R00102, EC 3.2.2.6). Catalysed by NAD(+) hydrolase SARM1: Sarm (120953982).
Nicotinamide D-ribonucleotide <=> NAD+. ATP + Nicotinamide D-ribonucleotide <=> Diphosphate + NAD+ (R00137, EC 2.7.7.1, 2.7.7.18). Catalysed by nicotinamide mononucleotide adenylyltransferase: Nmnat.
NAD+ => NADP+. ATP + NAD+ <=> ADP + NADP+ (R00104, EC 2.7.1.23). Catalysed by NAD+ kinase: Nadk2 (120961706), 120955473.
NAD+ => Nicotinamide. NAD+ + Histone N6-acetyl-L-lysine + H2O <=> Nicotinamide + Histone-L-lysine + O-Acetyl-ADP-ribose + H+ (R10633, EC 2.3.1.286). Catalysed by NAD-dependent protein deacetylase sirtuin 2: 120949976; NAD-dependent protein deacetylase/lipoamidase sirtuin 4: Sirt4 (120952523); NAD-dependent protein deacetylase sirtuin 6: Sirt6 (120961585).
NAD+ => Nicotinamide. NAD+ + Protein N6-acetyl-L-lysine + H2O <=> Nicotinamide + Protein lysine + O-Acetyl-ADP-ribose + H+ (R10634, EC 2.3.1.286). Catalysed by NAD-dependent protein deacetylase sirtuin 2: 120949976; NAD-dependent protein deacetylase/lipoamidase sirtuin 4: Sirt4; NAD-dependent protein deacetylase sirtuin 6: Sirt6.
NAD+ <=> NADP+. NADPH + NAD+ + H+ <=> NADP+ + NADH + H+ (R13176, EC 7.1.1.1). Catalysed by proton-translocating NAD(P)+ transhydrogenase: 120951189.
Nicotinamide D-ribonucleotide => Nicotinamide-beta-riboside. Nicotinamide D-ribonucleotide + H2O <=> Nicotinamide-beta-riboside + Orthophosphate (R02323, EC 3.1.3.5). Catalysed by 5'-nucleotidase: Nt5b, 120951051; 5'-nucleotidase: 120953694.
Nicotinamide-beta-riboside <=> Nicotinamide. Nicotinamide-beta-riboside + Orthophosphate <=> Nicotinamide + alpha-D-Ribose 1-phosphate (R02294, EC 2.4.2.1). Catalysed by purine-nucleoside phosphorylase: 120949002, 120949003.
Nicotinamide-beta-riboside => Nicotinamide D-ribonucleotide. ATP + Nicotinamide-beta-riboside <=> ADP + Nicotinamide D-ribonucleotide (R02324, EC 2.7.1.22). Catalysed by nicotinamide/nicotinate riboside kinase: 120950897.

Compounds on the reference map, across all species
NAD+; NADP+; Pyruvate; Succinate; L-Aspartate; Glycerone phosphate; Fumarate; Nicotinamide; Propanoate; Succinate semialdehyde; Nicotinate; 4-Aminobutanoate; Nicotinamide D-ribonucleotide; Nicotine; Deamino-NAD+; 2,3-Dimethylmaleate; 6-Hydroxynicotinate; (S)-6-Hydroxynicotine; 2,5-Dihydroxypyridine; Nicotinate D-ribonucleotide; 6-Hydroxypseudooxynicotine; Maleic acid; Maleamate; Methylitaconate; 1-Methylnicotinamide; 2-Methyleneglutarate; (R)-6-Hydroxynicotine; 2,6-Dihydroxypyridine; Nicotinamide-beta-riboside; 2,3,6-Trihydroxypyridine; (2R,3S)-2,3-Dimethylmalate; Quinolinate; 6-Oxo-1,4,5,6-tetrahydronicotinate; Nicotinurate; Iminoaspartate; Nicotinate D-ribonucleoside; N1-Methyl-2-pyridone-5-carboxamide; N1-Methyl-4-pyridone-5-carboxamide; 1-Methylpyrrolinium; 2,6-Dihydroxynicotinate; 2,6-Dihydroxypseudooxynicotine; 4-Methylaminobutyrate; 2,6-Dihydroxy-N-methylmyosmine; Blue pigment; 2-Formylglutarate; (R)-Nicotine; (S)-2-(Hydroxymethyl)glutarate; N-Formylmaleamic acid; 4-Oxo-1-(3-pyridyl)-1-butanone; 3-Succinoylpyridine; 6-Hydroxy-3-succinoylpyridine; Pseudooxynicotine; 3,3'-Bipyridine-2,2',5,5',6,6'-hexol; 5-(N-Methyl-4,5-dihydro-1H-pyrrol-2-yl)pyridin-2-ol; N-Methylmyosmine

Name of this pathway: Nicotinate and nicotinamide metabolism - Anopheles coluzzii
KEGG pathway acoz00760
Class: Metabolism > Metabolism of cofactors and vitamins

Related pathways
Citrate cycle (TCA cycle); Alanine, aspartate and glutamate metabolism; Tryptophan metabolism; Pyruvate metabolism
